Glycine biosynthesis in Kribbella sindirgiensis

Class: Amino-acid biosynthesis. Proteins placed by automatic annotation (unreviewed entries).

Sub-pathway: glycine from L-serine
Step 1 of 1: glycine hydroxymethyltransferase (EC 2.1.2.1). Genes: glyA (E0H50_24625, A0A4R0IBU8)
  (6R)-5,10-methylene-5,6,7,8-tetrahydrofolate + glycine + H2O = (6S)-5,6,7,8-tetrahydrofolate + L-serine [RHEA:15481]
